Fructose and mannose metabolism in Haemonchus contortus
Subsystem of Haecon_GEMv03 (haecon-GEM), a genome-scale metabolic model of Haemonchus contortus. It holds 20 reactions and 20 genes.

1. ATP:D-glyceraldehyde 3-phosphotransferase, EC 2.7.1.28
   ATP + glyceraldehyde -> ADP + D-glyceraldehyde 3-phosphate + H+  (cytosol)
   Evidence: PMID 12125098

2. D-Glucitol:NAD+ 2-oxidoreductase, EC 1.1.1.14
   D-glucitol + NAD+ <-> fructose + H+ + NADH  (cytosol)
   Genes: V3C99_016930

3. MAR04318, EC 2.7.1.-
   ATP + fructose -> ADP + fructose-3-phosphate + H+  (cytosol)
   Genes: V3C99_007477 or V3C99_008847

4. D-Glucitol:NADP+ 1-oxidoreductase, EC 1.1.1.21
   D-glucitol + NADP+ <-> glucose + H+ + NADPH  (cytosol)
   Genes: V3C99_000626 or V3C99_006736 or V3C99_007720

5. Aldehyde Reductase, EC 1.1.1.21
   D-glucitol + NAD+ <-> glucose + H+ + NADH  (cytosol)
   Evidence: PMID 9537432

6. MAR04317, EC 2.7.1.-
   ATP + D-glucitol -> ADP + H+ + sorbitol-3-phosphate  (cytosol)
   Genes: V3C99_007477 or V3C99_008847
   Evidence: PMID 2211634

7. D-fructose 1-phosphate D-glyceraldehyde-3-phosphate-lyase, EC 4.1.2.13
   DHAP + glyceraldehyde -> fructose-1-phosphate  (cytosol)
   Genes: V3C99_002102 or V3C99_002103 or V3C99_002104 or V3C99_002108 or V3C99_002428
   Evidence: PMID 5114731, 5655259, 6054986

8. ATP:6-deoxy-L-galactose 1-phosphotransferase, EC 2.7.1.52
   6-deoxy-L-galactose + ATP <-> ADP + H+ + L-fucose-1-phosphate  (cytosol)
   Genes: V3C99_012893
   Evidence: PMID 12056818, 12413479

9. GTP:beta-L-fucose-1-phosphate guanylyltransferase, EC 2.7.7.30
   GTP + H+ + L-fucose-1-phosphate -> GDP-L-fucose + PPi  (cytosol)
   Genes: V3C99_000132
   Evidence: PMID 5646162, 6251080

10. L-fucose aldose-ketose-isomerase, EC 5.3.1.25
   6-deoxy-L-galactose -> L-fuculose  (cytosol)
   Evidence: PMID 457669, 5050937

11. MAR04297, EC 2.7.1.105
   ATP + fructose-6-phosphate -> ADP + fructose-2,6-bisphosphate + H+  (cytosol)
   Genes: V3C99_005434 or V3C99_007244
   Evidence: PMID 7506254, 7688733

12. beta-D-fructose-2,6-bisphosphate 2-phosphohydrolase, EC 3.1.3.46, 3.1.3.11
   fructose-2,6-bisphosphate + H2O -> fructose-6-phosphate + Pi  (cytosol)
   Genes: V3C99_005434 or V3C99_007244
   Evidence: PMID 11245921, 12379646, 15170386, 15581487, 16316985, 2837207

13. D-mannose-6-phosphate aldose-ketose-isomerase, EC 5.3.1.8
   fructose-6-phosphate <-> mannose-6-phosphate  (cytosol)
   Genes: V3C99_015637
   Evidence: PMID 10571009, 12231825, 15033941, 2085314, 7702210, 8381960

14. D-mannose 6-phosphate 1,6-phosphomutase, EC 5.4.2.8
   mannose-6-phosphate -> mannose-1-phosphate  (cytosol)
   Genes: V3C99_006958
   Evidence: PMID 10593562, 12889654, 15361947

15. MAR04320, EC 2.7.1.-
   ATP + mannose-1-phosphate -> ADP + D-mannose-1,6-bisphosphate + H+  (cytosol)
   Genes: V3C99_007477 or V3C99_008847
   Evidence: PMID 10085245

16. GDP:D-mannose-1-phosphate guanylyltransferase, EC 2.7.7.22, 2.7.7.13
   GDP + H+ + mannose-1-phosphate -> GDP-mannose + Pi  (cytosol)
   Genes: V3C99_009369
   Evidence: PMID 13876695

17. GDP-alpha-D-mannose 4,6-hydro-lyase (GDP-4-dehydro-alpha-D-rhamnose-forming), EC 4.2.1.47
   GDP-mannose -> GDP-4-dehydro-6-deoxy-D-mannose + H2O  (cytosol)
   Genes: V3C99_007019
   Evidence: PMID 9893952

18. GDP-L-fucose:NADP+ 4-oxidoreductase (3,5-epimerizing), EC 1.1.1.271
   GDP-4-dehydro-6-deoxy-D-mannose + H+ + NADH -> GDP-L-fucose + NAD+  (cytosol)
   Genes: V3C99_002367
   Evidence: PMID 10410995, 2428310, 9603974

19. GDP-L-fucose:NADP+ 4-oxidoreductase (3,5-epimerizing), EC 1.1.1.271
   GDP-4-dehydro-6-deoxy-D-mannose + H+ + NADPH -> GDP-L-fucose + NADP+  (cytosol)
   Genes: V3C99_002367

20. GTP:alpha-D-mannose-1-phosphate guanylyltransferase, EC 2.7.7.13
   GTP + H+ + mannose-1-phosphate -> GDP-mannose + PPi  (cytosol)
   Genes: V3C99_009369
   Evidence: PMID 10025667, 8549746, 9451026

Genes: V3C99_005434, V3C99_007244, V3C99_016930, V3C99_000626, V3C99_006736, V3C99_007720, V3C99_007477, V3C99_008847, V3C99_002102, V3C99_002103, V3C99_002104, V3C99_002108, V3C99_002428, V3C99_015637, V3C99_006958, V3C99_009369, V3C99_007019, V3C99_002367, V3C99_000132, V3C99_012893